Organism: Cebus imitator. Proteins placed by automatic annotation (unreviewed entries).

Sub-pathway: D-glyceraldehyde 3-phosphate and glycerone phosphate from D-glucose
Step 1 of 4: hexokinase (EC 2.7.1.1); glucokinase (EC 2.7.1.2). Genes: HKDC1 (A0A2K5QSR6), ENSCCAG00000032765.1 (A0A2K5RMP1)
  D-glucose + ATP = D-glucose 6-phosphate + ADP + H(+) [RHEA:17825]
  a D-hexose + ATP = a D-hexose 6-phosphate + ADP + H(+) [RHEA:22740]
Step 1 of 4: hexokinase (EC 2.7.1.1); glucokinase (EC 2.7.1.2). Genes: HK3 (A0A2K5QU88), HK2 (A0A2K5RGG1), ENSCCAG00000035290.1 (A0A2K5S343)
  D-glucose + ATP = D-glucose 6-phosphate + ADP + H(+) [RHEA:17825]
  a D-hexose + ATP = a D-hexose 6-phosphate + ADP + H(+) [RHEA:22740]
  D-fructose + ATP = D-fructose 6-phosphate + ADP + H(+) [RHEA:16125]
Step 1 of 4: hexokinase (EC 2.7.1.1); glucokinase (EC 2.7.1.2); mannokinase (EC 2.7.1.7). Genes: GCK (A0A2K5QX05)
  D-glucose + ATP = D-glucose 6-phosphate + ADP + H(+) [RHEA:17825]
  a D-hexose + ATP = a D-hexose 6-phosphate + ADP + H(+) [RHEA:22740]
  D-fructose + ATP = D-fructose 6-phosphate + ADP + H(+) [RHEA:16125]
  D-mannose + ATP = D-mannose 6-phosphate + ADP + H(+) [RHEA:11028]
Step 2 of 4: glucose-6-phosphate isomerase (EC 5.3.1.9). Genes: GPI (A0A2K5PGE3)
  alpha-D-glucose 6-phosphate = beta-D-fructose 6-phosphate [RHEA:11816]
Step 3 of 4: 6-phosphofructokinase (EC 2.7.1.11). Genes: PFKL (A0A2K5Q3T7), PFKM (A0A2K5QP74), PFKP (A0A2K5QYV4), ENSCCAG00000028739.1 (A0A2K5R134)
  beta-D-fructose 6-phosphate + ATP = beta-D-fructose 1,6-bisphosphate + ADP + H(+) [RHEA:16109]
Step 4 of 4: fructose-bisphosphate aldolase (EC 4.1.2.13). Genes: ENSCCAG00000028690.1 (A0A2K5R0R4), ALDOC (A0A2K5RA94), ENSCCAG00000030581.1 (A0A2K5RC13), ENSCCAG00000031528.1 (A0A2K5RGV4), ALDOB (A0A2K5RRC6)
  beta-D-fructose 1,6-bisphosphate = D-glyceraldehyde 3-phosphate + dihydroxyacetone phosphate [RHEA:14729]

Sub-pathway: D-glyceraldehyde 3-phosphate from glycerone phosphate
Step 1 of 1: triose-phosphate isomerase (EC 5.3.1.1); methylglyoxal synthase (EC 4.2.3.3). Genes: ENSCCAG00000001468.1 (A0A2K5P9T9), ENSCCAG00000034643.1 (A0A2K5RYQ8)
  D-glyceraldehyde 3-phosphate = dihydroxyacetone phosphate [RHEA:18585]
  dihydroxyacetone phosphate = methylglyoxal + phosphate [RHEA:17937]

Sub-pathway: pyruvate from D-glyceraldehyde 3-phosphate
Step 1 of 5: glyceraldehyde-3-phosphate dehydrogenase (phosphorylating) (EC 1.2.1.12); glyceraldehyde-3-phosphate dehydrogenase (NAD(P)(+)) (phosphorylating) (EC 1.2.1.59). Genes: GAPDHS (A0A2K5RYU2)
  D-glyceraldehyde 3-phosphate + phosphate + NAD(+) = (2R)-3-phospho-glyceroyl phosphate + NADH + H(+) [RHEA:10300]
Step 1 of 5: glyceraldehyde-3-phosphate dehydrogenase (phosphorylating) (EC 1.2.1.12); glyceraldehyde-3-phosphate dehydrogenase (NAD(P)(+)) (phosphorylating) (EC 1.2.1.59). Genes: ENSCCAG00000013468.1 (A0A2K5PEX8), ENSCCAG00000020087.1 (A0A2K5PMQ0), ENSCCAG00000022113.1 (A0A2K5PYN8), ENSCCAG00000035298.1 (A0A2K5S2R9), ENSCCAG00000036787.1 (A0A2K5SBW6), ENSCCAG00000037391.1 (A0A2K5SFE7)
  D-glyceraldehyde 3-phosphate + phosphate + NAD(+) = (2R)-3-phospho-glyceroyl phosphate + NADH + H(+) [RHEA:10300]
  S-nitroso-L-cysteinyl-[GAPDH] + L-cysteinyl-[protein] = L-cysteinyl-[GAPDH] + S-nitroso-L-cysteinyl-[protein] [RHEA:66684]
Step 2 of 5: phosphoglycerate kinase (EC 2.7.2.3). Genes: PGK2 (A0A2K5PAU9)
  (2R)-3-phosphoglycerate + ATP = (2R)-3-phospho-glyceroyl phosphate + ADP [RHEA:14801]
Step 2 of 5: phosphoglycerate kinase (EC 2.7.2.3); non-specific serine/threonine protein kinase (EC 2.7.11.1). Genes: ENSCCAG00000023395.1 (A0A2K5Q628), PGK1 (A0A2K5RUE1), ENSCCAG00000035207.1 (A0A2K5S258)
  (2R)-3-phosphoglycerate + ATP = (2R)-3-phospho-glyceroyl phosphate + ADP [RHEA:14801]
  L-seryl-[protein] + ATP = O-phospho-L-seryl-[protein] + ADP + H(+) [RHEA:17989]
Step 4 of 5: phosphopyruvate hydratase (EC 4.2.1.11). Genes: ENSCCAG00000003454.1 (A0A2K5PAB5), ENSCCAG00000020315.1 (A0A2K5PNJ3), ENSCCAG00000021070.1 (A0A2K5PSP9), ENO4 (A0A2K5Q6V1), ENSCCAG00000025703.1 (A0A2K5QIV2), ENSCCAG00000026303.1 (A0A2K5QM68), ENSCCAG00000034487.1 (A0A2K5RXT5), ENSCCAG00000037672.1 (A0A2K5SH71)
  (2R)-2-phosphoglycerate = phosphoenolpyruvate + H2O [RHEA:10164]
Step 5 of 5: pyruvate kinase (EC 2.7.1.40). Genes: ENSCCAG00000024808.1 (A0A2K5QE26), ENSCCAG00000025722.1 (A0A2K5QJB6), PKLR (A0A2K5QVY7), ENSCCAG00000029855.1 (A0A2K5R7Q5)
  pyruvate + ATP = phosphoenolpyruvate + ADP + H(+) [RHEA:18157]

Not placed at a step:
Other members. Genes: ENSCCAG00000000202.1 (A0A2K5P931), ENO4 (A0A2K5Q6X7), ENO2 (A0A2K5R0K7), ENSCCAG00000029855.1 (A0A2K5R7P5), ENSCCAG00000030710.1 (A0A2K5RCG9)

Pathway: glycolysis (carbohydrate degradation) in Cebus imitator.
